MapMan bin: Chromatin organisation > DNA methylation > RNA-independent DNA methylation > ASI1-AIPP1-EDM2 chromatin silencing regulator complex > component AIPP1/EDM3
Species: Quercus lobata
Database: MapMan bin assignment (PLAZA 5.0)
Identifier: 12.5.2.5.2
Parent bin: Chromatin organisation > DNA methylation > RNA-independent DNA methylation > ASI1-AIPP1-EDM2 chromatin silencing regulator complex

Genes assigned to this bin (2):
- LOC115962824 (uncharacterized LOC115962824)
- LOC115979364 (uncharacterized LOC115979364)
